Gluconeogenesis in Amycolatopsis panacis

Class: Carbohydrate biosynthesis. Proteins placed by automatic annotation (unreviewed entries).

Member: phosphoenolpyruvate carboxykinase (GTP) (EC 4.1.1.32). Genes: pckG (D5S19_16790, A0A419I2N8)
  oxaloacetate + GTP = phosphoenolpyruvate + GDP + CO2 [RHEA:10388]
Member: fructose-bisphosphatase (EC 3.1.3.11). Genes: glpX (D5S19_19340, A0A419I1S5)
  beta-D-fructose 1,6-bisphosphate + H2O = beta-D-fructose 6-phosphate + phosphate [RHEA:11064]
Member: pyruvate, water dikinase (EC 2.7.9.2). Genes: D5S19_10000 (A0A419I6S3)
  pyruvate + ATP + H2O = phosphoenolpyruvate + AMP + phosphate + 2 H(+) [RHEA:11364]
Member: triose-phosphate isomerase (EC 5.3.1.1). Genes: tpiA (D5S19_23615, A0A419HWI3)
  D-glyceraldehyde 3-phosphate = dihydroxyacetone phosphate [RHEA:18585]
